Organism: Streptococcus oralis subsp. oralis. Proteins placed by automatic annotation (unreviewed entries).

Sub-pathway: D-fructose 6-phosphate from N-acetylneuraminate
Step 3 of 5: N-acylglucosamine-6-phosphate 2-epimerase (EC 5.1.3.9). Genes: nanE (B7712_03010, A0A1X1I4B5)
  an N-acyl-D-glucosamine 6-phosphate = an N-acyl-D-mannosamine 6-phosphate [RHEA:23932]
Step 5 of 5: glucosamine-6-phosphate deaminase (EC 3.5.99.6). Genes: nagB (B7712_02235, A0A1X1II02)
  alpha-D-glucosamine 6-phosphate + H2O = beta-D-fructose 6-phosphate + NH4(+) [RHEA:12172]

Pathway: N-acetylneuraminate degradation (amino-sugar metabolism) in Streptococcus oralis subsp. oralis.
